MapMan bin: Protein translocation > mitochondrion > inner mitochondrion membrane presequence-dependent insertion system
Species: Sequoiadendron giganteum
Database: MapMan bin assignment (PLAZA 5.0)
Identifier: 23.2.5
Parent bin: Protein translocation > mitochondrion
Child terms with annotated genes: Protein translocation > mitochondrion > inner mitochondrion membrane presequence-dependent insertion system > membrane insertase (Oxa1) (1)

Protein translocation > mitochondrion > inner mitochondrion membrane presequence-dependent insertion system > membrane insertase (Oxa1) (1):
SEGI_19343
